Alanine and Aspartate Metabolism in Photobacterium aquae CGMCC 1 12159
Subsystem of EMBL GEMs Photobacterium aquae CGMCC 1 12159, a genome-scale metabolic model of Photobacterium aquae CGMCC 1 12159. It holds 10 reactions and 12 genes.
The model file names no subsystems; reactions are grouped by the subsystem or pathway that their identifiers have in BiGG, VMH, KEGG or MetaCyc, so a group may be only a fragment of its pathway.

reaction | equation | compartment | EC | gene rule | PMID
Alanine racemase | L-Alanine <=> D-Alanine | cytosol | 5.1.1.1 | WP_047878372.1 or WP_047881170.1 | -
L-alanine transaminase | 2-Oxoglutarate + L-Alanine <=> L-Glutamate + Pyruvate | cytosol | 2.6.1.2 | WP_047879878.1 or WP_047880096.1 | -
Aspartate transaminase | 2-Oxoglutarate + L-Aspartate <=> L-Glutamate + Oxaloacetate | cytosol | 2.6.1.1 | WP_047879489.1 | -
E L-alanine-alpha-keto acid aminotransferase | L-Alanine + Oxaloacetate <=> L-Aspartate + Pyruvate | cytosol | 2.6.1.12 | WP_047878521.1 | -
Asparagine synthase (glutamine-hydrolysing) | L-Aspartate + ATP + L-Glutamine + H2O => AMP + L-Asparagine + L-Glutamate + H+ + Diphosphate | cytosol | 6.3.5.4 | WP_047877522.1 | -
L-asparaginase | L-Asparagine + H2O => L-Aspartate + Ammonium | cytosol | 3.5.1.38 | WP_047879956.1 or WP_047880065.1 | -
Asparagine synthetase | L-Aspartate + ATP + Ammonium => AMP + L-Asparagine + H+ + Diphosphate | cytosol | 6.3.1.1 | WP_047879517.1 | -
L-aspartase | L-Aspartate => Fumarate + Ammonium | cytosol | 4.3.1.1 | WP_047878379.1 | -
Aspartate semialdehyde dehydrogenase  irreversible | 4-Phospho-L-aspartate + H+ + NADPH => L-Aspartate 4-semialdehyde + NADP+ + Phosphate | cytosol | 1.2.1.11 | WP_047880047.1 | -
L-asparaginase | L-Asparagine + H2O => L-Aspartate + Ammonium | periplasm | 3.5.1.38 | WP_047879956.1 or WP_047880065.1 | -

Genes: WP_047878372.1, WP_047881170.1, WP_047879878.1, WP_047880096.1, WP_047880047.1, WP_047879956.1, WP_047880065.1, WP_047877522.1, WP_047879517.1, WP_047878379.1, WP_047879489.1, WP_047878521.1